A KEGG organism pathway
Organism: Oscillibacter hominis (Prokaryotes > Bacteria > Clostridia > Oscillibacter)
Projected from a reference pathway through KEGG orthologs, so not all of it need apply to this organism.
Only part of this genome's gene assignments is listed here.

Reaction sequence 1 (genes listed for only part of it)
(1) D-Fructose 6-phosphate => D-Glucosamine 6-phosphate. L-Glutamine + D-Fructose 6-phosphate <=> L-Glutamate + D-Glucosamine 6-phosphate (R00768, EC 2.6.1.16). Catalysed by glutamine---fructose-6-phosphate transaminase (isomerizing): glmS (H8790_07055).
(2) D-Glucosamine 6-phosphate <=> alpha-D-Glucosamine 1-phosphate. Reaction R02060.
(3) alpha-D-Glucosamine 1-phosphate => N-Acetyl-alpha-D-glucosamine 1-phosphate. Reaction R05332.
(4) N-Acetyl-alpha-D-glucosamine 1-phosphate => UDP-N-acetyl-alpha-D-glucosamine. Reaction R00416.
(5) UDP-N-acetyl-alpha-D-glucosamine => UDP-N-acetyl-3-(1-carboxyvinyl)-D-glucosamine. Reaction R00660.
(6) UDP-N-acetyl-3-(1-carboxyvinyl)-D-glucosamine => UDP-N-acetylmuramate. UDP-N-acetylmuramate + NAD+ <=> UDP-N-acetyl-3-(1-carboxyvinyl)-D-glucosamine + NADH + H+ (R03191, EC 1.3.1.98). Catalysed by UDP-N-acetylmuramate dehydrogenase: murB (H8790_05825). Alternatively: UDP-N-acetylmuramate + NADP+ <=> UDP-N-acetyl-3-(1-carboxyvinyl)-D-glucosamine + NADPH + H+ (R03192, EC 1.3.1.98). Catalysed by UDP-N-acetylmuramate dehydrogenase: murB.

Further reactions
- UDP-N-acetyl-alpha-D-glucosamine <=> UDP-N-acetyl-D-mannosamine (R00420, EC 5.1.3.14). Catalysed by UDP-N-acetylglucosamine 2-epimerase (non-hydrolysing): wecB (H8790_06670).

Name of this pathway: Amino sugar and nucleotide sugar metabolism - Oscillibacter hominis
KEGG pathway ohi00520
Class: Metabolism > Glycan biosynthesis and metabolism

Modules complete in this genome
- UDP-GlcNAc biosynthesis, prokaryotes, Fru-6P => UDP-GlcNAc (M00909)
- UDP-MurNAc biosynthesis, Fru-6P => UDP-MurNAc (M00995)
